Organism: Lynx canadensis. Proteins placed by automatic annotation (unreviewed entries).

Member: succinate-semialdehyde dehydrogenase (NAD(+)) (EC 1.2.1.24); succinate-semialdehyde dehydrogenase [NAD(P)(+)] (EC 1.2.1.16). Genes: ALDH5A1 (A0A667GZL2)
  succinate semialdehyde + NAD(+) + H2O = succinate + NADH + 2 H(+) [RHEA:13217]

Pathway: 4-aminobutanoate degradation (amino-acid degradation) in Lynx canadensis.
